ccrgem Chondrus 1.3: L-methionine biosynthesis II (plants)
Organism: Chondrus crispus
4 reactions and 4 genes.

- L-homoserine + ATP → O-phospho-L-homoserine + H+ + ADP in the cytosol. ATP:L-homoserine O-phosphotransferase, no gene assigned.
- L-cysteine + O-phospho-L-homoserine → L-cystathionine + phosphate in the cytosol. CYSPH-RXN, no gene assigned.
- L-cystathionine → L-homocysteine + H+ + 2-aminoprop-2-enoate in the cytosol. RXN-15131, encoded by CHC_T00008829001_1.
- L-homocysteine + N5-methyl--tetrahydropteroyl tri-L-glutamate ⇌ L-methionine + tetrahydropteroyl tri-L-glutamate in the cytosol. 5-methyltetrahydropteroyltriglutamate-- homocysteine methyltransferase, encoded by (CHC_T00009326001_1) or (CHC_T00005524001_1) or (CHC_T00009326001).

Genes: CHC_T00009326001_1, CHC_T00005524001_1, CHC_T00009326001, CHC_T00008829001_1